Heme biosynthesis in Aminobacterium colombiense DSM 12261

Genome GCF_000025885.1 (Synergistota); 3 of 14 orthologous groups present.

- GlnS, Glutamyl-tRNA synthetase (COG0008; EC 6.1.1.17): AMICO_RS05010 (WP_013048366.1, 469 aa), AMICO_RS06430 (WP_013048645.1, 439 aa)
  tRNA(Glu) + L-glutamate + ATP = L-glutamyl-tRNA(Glu) + AMP + diphosphate
- HemE, Uroporphyrinogen-III decarboxylase (COG0407; EC 4.1.1.37): AMICO_RS02310 (WP_013047863.1, 333 aa), AMICO_RS08430 (WP_013049031.1, 331 aa)
  uroporphyrinogen III + 4 H(+) = coproporphyrinogen III + 4 CO2
- HemN, Coproporphyrinogen III oxidase, SAM-dependent (COG0635; EC 1.3.98.3): AMICO_RS05905 (WP_013048546.1, 370 aa)
  coproporphyrinogen III + 2 S-adenosyl-L-methionine = protoporphyrinogen IX + 2 5'-deoxyadenosine + 2 L-methionine + 2 CO2
Not found in this genome: HemA (COG0373), HemL (COG0001), HemB (COG0113), HemC (COG0181), HemD (COG1587), HemF (COG0408), FldA (COG0716), HemY (COG1232), HemJ (COG1981), HemH (COG0276), CysG2 (COG1648)
